UDP-alpha-D-glucuronate biosynthesis in Fictibacillus macauensis ZFHKF-1

Class: Nucleotide-sugar biosynthesis. Proteins placed by automatic annotation (unreviewed entries).

Sub-pathway: UDP-alpha-D-glucuronate from UDP-alpha-D-glucose
Step 1 of 1: UDP-glucose 6-dehydrogenase (EC 1.1.1.22). Genes: A374_18229 (I8AF81)
  UDP-alpha-D-glucose + 2 NAD(+) + H2O = UDP-alpha-D-glucuronate + 2 NADH + 3 H(+) [RHEA:23596]
